# Tyrosine metabolism - Clostridium acetobutylicum EA 2018
KEGG pathway cay00350
Organism: Clostridium acetobutylicum EA 2018 (Prokaryotes > Bacteria > Clostridia > Clostridium)
Derived from the reference map by orthology, which does not show that the pathway is active here.
Class: Metabolism > Amino acid metabolism

Reactions:
- L-Tyrosine <=> 3-(4-Hydroxyphenyl)pyruvate. L-Tyrosine + 2-Oxoglutarate <=> 3-(4-Hydroxyphenyl)pyruvate + L-Glutamate (R00734, EC 2.6.1.1, 2.6.1.9). Catalysed by aspartate aminotransferase: CEA_G1012, aspB (CEA_G1832); histidinol-phosphate aminotransferase: CEA_G3037; aspartate aminotransferase: CEA_G2840.
- 3,4-Dihydroxyphenylethyleneglycol <=> 3,4-Dihydroxymandelaldehyde. 3,4-Dihydroxyphenylethyleneglycol + NAD+ <=> 3,4-Dihydroxymandelaldehyde + NADH + H+ (R04880, EC 1.1.1.1). Catalysed by S-(hydroxymethyl)glutathione dehydrogenase / alcohol dehydrogenase: CEA_G3378; acetaldehyde dehydrogenase / alcohol dehydrogenase: adhe (CEA_P0034), adhe1 (CEA_P0160).
